Pathway: Ascorbate and aldarate metabolism - Cicer arietinum (chickpea)
KEGG pathway cam00053
Organism: Cicer arietinum (chickpea) (Eukaryotes > Plants > Eudicots > Pea family)
Projected from a reference pathway through KEGG orthologs, so not all of it need apply to this organism.
Class: Metabolism > Carbohydrate metabolism

## Ascorbate biosynthesis, plants, fructose-6P => ascorbate (module M00114, complete in this genome)
1. D-Fructose 6-phosphate => D-Mannose 6-phosphate. D-Mannose 6-phosphate <=> D-Fructose 6-phosphate (R00772, EC 5.3.1.8). Catalysed by mannose-6-phosphate isomerase: 101497801.
2. D-Mannose 6-phosphate <=> D-Mannose 1-phosphate (R01818, EC 5.4.2.8). Catalysed by phosphomannomutase: 101496067.
3. D-Mannose 1-phosphate => GDP-mannose. GTP + D-Mannose 1-phosphate <=> Diphosphate + GDP-mannose (R00885, EC 2.7.7.13). Catalysed by mannose-1-phosphate guanylyltransferase: 101499117, 101504009, 101508565.
4. GDP-mannose <=> GDP-L-galactose (R00889, EC 5.1.3.18). Catalysed by GDP-D-mannose 3', 5'-epimerase: 101497510, 101501356.
5. GDP-L-galactose => beta-L-Galactose 1-phosphate. GDP-L-galactose + D-Mannose 1-phosphate <=> beta-L-Galactose 1-phosphate + GDP-mannose (R07678, EC 2.7.7.69). Catalysed by GDP-L-galactose phosphorylase: 101497835, 101510212.
6. beta-L-Galactose 1-phosphate => L-Galactose. beta-L-Galactose 1-phosphate + H2O <=> L-Galactose + Orthophosphate (R07674, EC 3.1.3.93). Catalysed by inositol-phosphate phosphatase / L-galactose 1-phosphate phosphatase: 101496687; inositol-phosphate phosphatase / L-galactose 1-phosphate phosphatase / histidinol-phosphatase: 101502853.
7. L-Galactose => L-Galactono-1,4-lactone. L-Galactose + NAD+ <=> L-Galactono-1,4-lactone + NADH + H+ (R07675, EC 1.1.1.316). Catalysed by L-galactose dehydrogenase: 101495571.
8. L-Galactono-1,4-lactone => Ascorbate. L-Galactono-1,4-lactone + 2 Ferricytochrome c <=> Ascorbate + 2 Ferrocytochrome c + 2 H+ (R00640, EC 1.3.2.3). Catalysed by L-galactono-1,4-lactone dehydrogenase: 101498593.

## UDP-GlcA biosynthesis, myo-inositol => GlcA => UDP-GlcA (module M00994, complete in this genome)
1. myo-Inositol => D-Glucuronate. myo-Inositol + Oxygen <=> D-Glucuronate + H2O (R01184, EC 1.13.99.1). Catalysed by inositol oxygenase: 101492445, 101493267.
2. D-Glucuronate <=> D-Glucuronate 1-phosphate. ATP + D-Glucuronate <=> ADP + D-Glucuronate 1-phosphate (R01476, EC 2.7.1.43). Catalysed by glucuronokinase: 101503341.
3. D-Glucuronate 1-phosphate => UDP-glucuronate. UTP + D-Glucuronate 1-phosphate <=> Diphosphate + UDP-glucuronate (R01381, EC 2.7.7.64). Catalysed by UDP-sugar pyrophosphorylase: 101505137.

## UDP-GlcA/GalA biosynthesis, UDP-Glc => UDP-GlcA => UDP-GalA (module M00999, complete in this genome)
1. UDP-glucose => UDP-glucuronate. UDP-glucose + H2O + 2 NAD+ <=> UDP-glucuronate + 2 NADH + 2 H+ (R00286, EC 1.1.1.22). Catalysed by UDPglucose 6-dehydrogenase: 101490955, 101497812, 101506476, 101506820.
2. UDP-glucuronate <=> UDP-D-galacturonate (R01385, EC 5.1.3.6). Catalysed by UDP-glucuronate 4-epimerase: 101489756, 101500778, 101500840, 101501100, 101501565.

## Further reactions
  D-Glucuronate <=> L-Gulonate. L-Gulonate + NADP+ <=> D-Glucuronate + NADPH + H+ (R01481, EC 1.1.1.2). Catalysed by alcohol dehydrogenase (NADP+): 101488690, 101495650, 101498426, 101499451, 101504247, 101508626, 101510508.
  L-Gulono-1,4-lactone => L-xylo-Hexulonolactone. L-Gulono-1,4-lactone + Oxygen <=> L-xylo-Hexulonolactone + Hydrogen peroxide (R03184, EC 1.1.3.8). Catalysed by L-gulonolactone oxidase: 101495962, 101505780, 101507144.
  D-Glucuronolactone <=> D-Glucarate. D-Glucuronolactone + NAD+ + 2 H2O <=> D-Glucarate + NADH + H+ (R02957, EC 1.2.1.3). Catalysed by aldehyde dehydrogenase (NAD+): 101490532, 101491914, 101492709, 101497113, 101505038, 101510937, 101511680, 101511819, 101515558; aldehyde dehydrogenase family 7 member A1: 101513733.
  2,5-Dioxopentanoate <=> 2-Oxoglutarate. 2,5-Dioxopentanoate + NADP+ + H2O <=> 2-Oxoglutarate + NADPH + H+ (R00264, EC 1.2.1.3). Catalysed by aldehyde dehydrogenase (NAD+): 101490532, 101491914, 101492709, 101497113, 101505038, 101510937, 101511680, 101511819, 101515558.
  Ascorbate => Dehydroascorbate. Oxygen + 2 Ascorbate <=> 2 Dehydroascorbate + 2 H2O (R00068, EC 1.10.3.3). Catalysed by L-ascorbate oxidase: 101495562, 101511136, 101514053, 101514709.
  Dehydroascorbate <=> Ascorbate. Dehydroascorbate + 2 Glutathione <=> Glutathione disulfide + Ascorbate (R01108, EC 1.8.5.1). Catalysed by glutathione dehydrogenase/transferase: 101496317, 101503639.
  Monodehydroascorbate => Ascorbate. NAD+ + 2 Ascorbate <=> NADH + 2 Monodehydroascorbate + H+ (R00095, EC 1.6.5.4). Catalysed by monodehydroascorbate reductase (NADH): 101489296, 101503692, 101515028.
  Ascorbate => Dehydroascorbate. Ascorbate + 2 Ferricytochrome c <=> Dehydroascorbate + 2 Ferrocytochrome c + 2 H+ (R07679, EC 1.3.2.3). Catalysed by L-galactono-1,4-lactone dehydrogenase: 101498593.
  Ascorbate => Monodehydroascorbate. 2 Ascorbate + Hydrogen peroxide <=> 2 Monodehydroascorbate + 2 H2O (R09540, EC 1.11.1.11). Catalysed by L-ascorbate peroxidase: 101496561, 101497640, peroxidase (101497868), 101507560, peroxidase (101511999).
  GDP-mannose <=> GDP-L-gulose (R07672, EC 5.1.3.18). Catalysed by GDP-D-mannose 3', 5'-epimerase: 101497510, 101501356.
  GDP-L-gulose <=> GDP-L-galactose (R07673, EC 5.1.3.-). Catalysed by GDP-D-mannose 3', 5'-epimerase: 101497510, 101501356.

## Compounds on the reference map, across all species
Pyruvate; 2-Oxoglutarate; UDP-glucose; Ascorbate; GDP-mannose; myo-Inositol; UDP-glucuronate; D-Glucuronate; D-Arabinose; D-Xylulose 5-phosphate; L-Arabinose; D-Galacturonate; 2,5-Dioxopentanoate; L-Arabinonate; D-Tagaturonate; UDP-D-galacturonate; 3-Dehydro-L-gulonate; D-Arabinono-1,4-lactone; 5-Dehydro-4-deoxy-D-glucarate; 2-Dehydro-3-deoxy-L-arabinonate; L-Gulonate; D-Glucarate; D-Arabinonate; D-Galactarate; L-Gulono-1,4-lactone; Monodehydroascorbate; L-Ribulose 5-phosphate; L-Arabinono-1,4-lactone; L-Galactono-1,4-lactone; 2-Hydroxy-3-oxopropanoate; Threonate; L-Galactose; GDP-L-galactose; D-Glucuronolactone; beta-D-Glucuronoside; 3-Dehydro-L-threonate; L-xylo-Hexulonolactone; L-Xylulose 5-phosphate; 2-Dehydro-3-deoxy-D-xylonate; 2-Dehydro-3-deoxy-D-glucarate; 1-Phospho-alpha-D-galacturonate; (4R,5S)-4,5,6-Trihydroxy-2,3-dioxohexanoate; D-Glucuronate 1-phosphate; L-Xylonate; L-Lyxonate; Dehydroascorbate; Dehydro-D-arabinono-1,4-lactone; 3-Dehydro-L-gulonate 6-phosphate; L-Gulose; L-Gulose 1-phosphate; GDP-L-gulose; beta-L-Galactose 1-phosphate; L-Galactonate; L-Ascorbate 6-phosphate; D-Galactaro-1,5-lactone; D-Galactaro-1,4-lactone; L-Galactono-1,5-lactone

## Modules complete in this genome
  Ascorbate biosynthesis, plants, fructose-6P => ascorbate (M00114)
  UDP-GlcA/GalA biosynthesis, UDP-Glc => UDP-GlcA => UDP-GalA (M00999)
  UDP-GlcA biosynthesis, myo-inositol => GlcA => UDP-GlcA (M00994)

## Related pathways
  Citrate cycle (TCA cycle); Pentose and glucuronate interconversions; Fructose and mannose metabolism; Amino sugar and nucleotide sugar metabolism; Glyoxylate and dicarboxylate metabolism
